Organism: Volvox carteri
Source: VcarteriCyc enzyme list, placed on PMN pathways by enzyme name (computationally predicted pathway/genome database)

Reaction steps:
1. (2E,6E)-farnesyl diphosphate + 3-methylbut-3-en-1-yl diphosphate => geranylgeranyl diphosphate + diphosphate (EC 2.5.1.29)
   enzyme: geranylgeranyl diphosphate synthase, encoded by Vocar.0031s0109, Vocar.0028s0096

Genes (2): Vocar.0031s0109, Vocar.0028s0096

Pathway name: geranylgeranyl diphosphate biosynthesis

Identifier: PWY-5120
Synonyms: GGPP biosynthesis
Pathway class: Geranylgeranyl Diphosphate Biosynthesis
Part of: superpathway of phylloquinol biosynthesis; superpathway of geranylgeranyldiphosphate biosynthesis I (via mevalonate); superpathway of geranylgeranyl diphosphate biosynthesis II (via MEP)
Linked pathways: (2E,6E)-farnesyl diphosphate -> trans, trans-farnesyl diphosphate biosynthesis
Evidence in the reference record: computational

Summary (from the reference record of this pathway):
General Information: Geranylgeranyl pyrophosphate (GGPP) is a crucial compound involved in the biosynthesis of a variety of terpenoids including chlorophylls, carotenoids, tocopherols, plastoquinones, and the plant hormones gibberellin and abscisic acid [PMID 12427975]. Moreover, GGPP is also used in posttranslational modifications of proteins (geranylgeranylation) which is important for membrane adhesion as well as the function of some proteins [PMID 11500541, 16183844]. In plants, GGPP is synthesized in two compartments at least: the cytosol and plastids. In both these compartments the formation of GGPP from isopentenyl pyrophosphate (IPP) and dimethylallyl pyrophosphate (DMAPP) is achieved through the same sequence of reactions, but the origin of the IPP and DMAPP differs. In the plastid, these compounds come from the methylerythritol phosphate pathway I whereas in the cytosol, they come from the mevalonate pathway I. The metabolic fate of GGPP also differs in the two compartments. Cytosolic GGPP is primarily used for protein geranylgeranylation whereas plastidic GGPP is used as an input into many important metabolic pathways [PMID 12427975].
